Organism: Pseudoxanthomonas wuyuanensis. Proteins placed by automatic annotation (unreviewed entries).

Sub-pathway: pyridoxal 5'-phosphate from pyridoxine 5'-phosphate
Step 1 of 1: pyridoxal 5'-phosphate synthase (EC 1.4.3.5). Genes: pdxH (SAMN06296416_109120, A0A286DCN9)
  pyridoxine 5'-phosphate + O2 = pyridoxal 5'-phosphate + H2O2 [RHEA:15149]
  pyridoxamine 5'-phosphate + O2 + H2O = pyridoxal 5'-phosphate + H2O2 + NH4(+) [RHEA:15817]

Pathway: pyridoxal 5'-phosphate salvage (cofactor metabolism) in Pseudoxanthomonas wuyuanensis.
